Tetrahydrofolate biosynthesis in Baekduia soli

Class: Cofactor biosynthesis. Proteins placed by automatic annotation (unreviewed entries).

Sub-pathway: 2-amino-4-hydroxy-6-hydroxymethyl-7,8-dihydropteridine diphosphate from 7,8-dihydroneopterin triphosphate
Step 3 of 4: dihydroneopterin aldolase (EC 4.1.2.25). Genes: folB (FSW04_22815, A0A5B8UAS1)
  7,8-dihydroneopterin = 6-hydroxymethyl-7,8-dihydropterin + glycolaldehyde [RHEA:10540]
Step 4 of 4: 2-amino-4-hydroxy-6-hydroxymethyldihydropteridine diphosphokinase (EC 2.7.6.3). Genes: folK (FSW04_22805, A0A5B8UAA6)
  6-hydroxymethyl-7,8-dihydropterin + ATP = (7,8-dihydropterin-6-yl)methyl diphosphate + AMP + H(+) [RHEA:11412]

Sub-pathway: 7,8-dihydrofolate from 2-amino-4-hydroxy-6-hydroxymethyl-7,8-dihydropteridine diphosphate and 4-aminobenzoate
Step 1 of 2: dihydropteroate synthase (EC 2.5.1.15). Genes: folP (FSW04_22820, A0A5B8UDF4)
  (7,8-dihydropterin-6-yl)methyl diphosphate + 4-aminobenzoate = 7,8-dihydropteroate + diphosphate [RHEA:19949]
